A KEGG organism pathway
Organism: Klebsiella africana (Prokaryotes > Bacteria > Enterobacteria > Klebsiella)
Genes are placed on KEGG's reference pathway by orthology. The organism may not use every step.

Reaction sequence 1:
1. alpha-D-Glucose => alpha-D-Glucose 6-phosphate. ATP + alpha-D-Glucose <=> ADP + alpha-D-Glucose 6-phosphate (R01786, EC 2.7.1.2). Catalysed by glucokinase: glk (LGL98_06995).
2. alpha-D-Glucose 6-phosphate <=> D-Fructose 6-phosphate (R13199, EC 5.3.1.9). Catalysed by glucose-6-phosphate isomerase: pgi (LGL98_23595).
3. D-Fructose 6-phosphate => D-Fructose 1,6-bisphosphate. ATP + D-Fructose 6-phosphate <=> ADP + D-Fructose 1,6-bisphosphate (R00756, EC 2.7.1.11). Catalysed by 6-phosphofructokinase 1: pfkA (LGL98_24550), LGL98_24705; 6-phosphofructokinase 2: pfkB (LGL98_10030).
4. D-Fructose 1,6-bisphosphate <=> Glycerone phosphate + D-Glyceraldehyde 3-phosphate (R01068, EC 4.1.2.13). Catalysed by fructose-bisphosphate aldolase, class II: fba (LGL98_19610), LGL98_24690, fbaA (LGL98_03845); fructose-bisphosphate aldolase, class I: fbaB (LGL98_08090).
5. Glycerone phosphate <=> D-Glyceraldehyde 3-phosphate. D-Glyceraldehyde 3-phosphate <=> Glycerone phosphate (R01015, EC 5.3.1.1). Catalysed by triosephosphate isomerase (TIM): tpiA (LGL98_00510).
6. D-Glyceraldehyde 3-phosphate <=> 3-Phospho-D-glyceroyl phosphate. D-Glyceraldehyde 3-phosphate + Orthophosphate + NAD+ <=> 3-Phospho-D-glyceroyl phosphate + NADH + H+ (R01061, EC 1.2.1.12). Catalysed by glyceraldehyde 3-phosphate dehydrogenase (phosphorylating): gap (LGL98_12635), gap (LGL98_13780), gapA (LGL98_15010).
7. 3-Phospho-D-glyceroyl phosphate <=> 3-Phospho-D-glycerate. ATP + 3-Phospho-D-glycerate <=> ADP + 3-Phospho-D-glyceroyl phosphate (R01512, EC 2.7.2.3). Catalysed by phosphoglycerate kinase: pgk (LGL98_03840).
8. 3-Phospho-D-glycerate <=> 2-Phospho-D-glycerate. 2-Phospho-D-glycerate <=> 3-Phospho-D-glycerate (R01518, EC 5.4.2.11, 5.4.2.12). Catalysed by 2,3-bisphosphoglycerate-dependent phosphoglycerate mutase: gpmA (LGL98_17465); 2,3-bisphosphoglycerate-independent phosphoglycerate mutase: gpmM (LGL98_00765); 2,3-bisphosphoglycerate-dependent phosphoglycerate mutase: gpmB (LGL98_21455).
9. 2-Phospho-D-glycerate <=> Phosphoenolpyruvate. 2-Phospho-D-glycerate <=> Phosphoenolpyruvate + H2O (R00658, EC 4.2.1.11). Catalysed by enolase 1/2/3: eno (LGL98_04960).
10. Phosphoenolpyruvate => Pyruvate. ATP + Pyruvate <=> ADP + Phosphoenolpyruvate (R00200, EC 2.7.1.40). Catalysed by pyruvate kinase: pyk (LGL98_09050), pykF (LGL98_10280).

Reaction sequence 2:
1. Oxaloacetate => Phosphoenolpyruvate. ATP + Oxaloacetate <=> ADP + Phosphoenolpyruvate + CO2 (R00341, EC 4.1.1.49). Catalysed by phosphoenolpyruvate carboxykinase (ATP): pckA (LGL98_01750), pckA (LGL98_09535).
2. Phosphoenolpyruvate <=> 2-Phospho-D-glycerate. Reaction R00658 (eno), as in step 9 of reaction sequence 1.
3. 2-Phospho-D-glycerate <=> 3-Phospho-D-glycerate. Reaction R01518 (gpmA, gpmM, gpmB), as in step 8 of reaction sequence 1.
4. 3-Phospho-D-glycerate <=> 3-Phospho-D-glyceroyl phosphate. Reaction R01512 (pgk), as in step 7 of reaction sequence 1.
5. 3-Phospho-D-glyceroyl phosphate <=> D-Glyceraldehyde 3-phosphate. Reaction R01061 (gap, gapA), as in step 6 of reaction sequence 1.
6. D-Glyceraldehyde 3-phosphate <=> Glycerone phosphate. Reaction R01015 (tpiA), as in step 5 of reaction sequence 1.
7. Glycerone phosphate + D-Glyceraldehyde 3-phosphate <=> D-Fructose 1,6-bisphosphate. Reaction R01068 (fba, LGL98_24690, fbaA, fbaB), as in step 4 of reaction sequence 1.
8. D-Fructose 1,6-bisphosphate => D-Fructose 6-phosphate. D-Fructose 1,6-bisphosphate + H2O <=> D-Fructose 6-phosphate + Orthophosphate (R00762, EC 3.1.3.11). Catalysed by fructose-1,6-bisphosphatase II: glpX (LGL98_00530); fructose-1,6-bisphosphatase I: fbp (LGL98_22530).

Reaction sequence 3:
1. Pyruvate + Thiamin diphosphate => 2-(alpha-Hydroxyethyl)thiamine diphosphate. Pyruvate + Thiamin diphosphate <=> 2-(alpha-Hydroxyethyl)thiamine diphosphate + CO2 (R00014, EC 1.2.4.1). Catalysed by pyruvate dehydrogenase E1 component: aceE (LGL98_20845).
2. 2-(alpha-Hydroxyethyl)thiamine diphosphate + Enzyme N6-(lipoyl)lysine <=> [Dihydrolipoyllysine-residue acetyltransferase] S-acetyldihydrolipoyllysine + Thiamin diphosphate (R03270, EC 1.2.4.1). Catalysed by pyruvate dehydrogenase E1 component: aceE.
3. [Dihydrolipoyllysine-residue acetyltransferase] S-acetyldihydrolipoyllysine <=> Acetyl-CoA + Enzyme N6-(dihydrolipoyl)lysine. Acetyl-CoA + Enzyme N6-(dihydrolipoyl)lysine <=> CoA + [Dihydrolipoyllysine-residue acetyltransferase] S-acetyldihydrolipoyllysine (R02569, EC 2.3.1.12). Catalysed by pyruvate dehydrogenase E2 component (dihydrolipoyllysine-residue acetyltransferase): aceF (LGL98_20840).
  Alternative to steps 1-3: Pyruvate => Acetyl-CoA. Pyruvate + CoA + NAD+ <=> Acetyl-CoA + CO2 + NADH + H+ (R00209, EC 1.2.1.104). Catalysed by pyruvate dehydrogenase E1 component: aceE; dihydrolipoyl dehydrogenase: lpdA (LGL98_20835); pyruvate dehydrogenase E2 component (dihydrolipoyllysine-residue acetyltransferase): aceF. Alternatively: 2 Reduced ferredoxin + Acetyl-CoA + CO2 + 2 H+ <=> 2 Oxidized ferredoxin + Pyruvate + CoA (R01196, EC 1.2.7.1). Catalysed by pyruvate-ferredoxin/flavodoxin oxidoreductase: nifJ (LGL98_14040). Alternatively: Pyruvate + CoA + Oxidized flavodoxin <=> Acetyl-CoA + CO2 + Reduced flavodoxin (R10866, EC 1.2.8.1). Catalysed by pyruvate-ferredoxin/flavodoxin oxidoreductase: nifJ.
4. Enzyme N6-(dihydrolipoyl)lysine <=> Enzyme N6-(lipoyl)lysine. Enzyme N6-(dihydrolipoyl)lysine + NAD+ <=> Enzyme N6-(lipoyl)lysine + NADH + H+ (R07618, EC 1.8.1.4). Catalysed by dihydrolipoyl dehydrogenase: lpdA.

Further reactions:
  alpha-D-Glucose <=> beta-D-Glucose (R01602, EC 5.1.3.3). Catalysed by aldose 1-epimerase: galM (LGL98_17460), LGL98_24800.
  beta-D-Glucose => beta-D-Glucose 6-phosphate. ATP + beta-D-Glucose <=> ADP + beta-D-Glucose 6-phosphate (R01600, EC 2.7.1.2). Catalysed by glucokinase: glk.
  alpha-D-Glucose 6-phosphate <=> beta-D-Glucose 6-phosphate (R02739, EC 5.1.3.15, 5.3.1.9). Catalysed by glucose-6-phosphate 1-epimerase: LGL98_15015; glucose-6-phosphate isomerase: pgi.
  alpha-D-Glucose 6-phosphate <=> beta-D-Fructose 6-phosphate (R02740, EC 5.3.1.9). Catalysed by glucose-6-phosphate isomerase: pgi.
  Pyruvate <=> Phosphoenolpyruvate. ATP + Pyruvate + H2O <=> AMP + Phosphoenolpyruvate + Orthophosphate (R00199, EC 2.7.9.2). Catalysed by pyruvate, water dikinase: ppsA (LGL98_10155).
  Acetate => Acetyl-CoA. ATP + Acetate + CoA <=> AMP + Diphosphate + Acetyl-CoA (R00235, EC 6.2.1.1). Catalysed by acetyl-CoA synthetase: acs (LGL98_23290).
  Acetaldehyde <=> Acetate. Acetaldehyde + NADP+ + H2O <=> Acetate + NADPH + H+ (R00711, EC 1.2.1.-). Catalysed by aldehyde dehydrogenase: LGL98_05790.
  (S)-Lactate <=> Pyruvate. (S)-Lactate + NAD+ <=> Pyruvate + NADH + H+ (R00703, EC 1.1.1.27). Catalysed by L-lactate dehydrogenase: LGL98_13020.
  Ethanol <=> Acetaldehyde. Ethanol + NADP+ <=> Acetaldehyde + NADPH + H+ (R00746, EC 1.1.1.2). Catalysed by alcohol/geraniol dehydrogenase (NADP+): LGL98_22245; alcohol dehydrogenase (NADP+): LGL98_00410.
  Ethanol <=> Acetaldehyde. Ethanol + NAD+ <=> Acetaldehyde + NADH + H+ (R00754, EC 1.1.1.1). Catalysed by alcohol dehydrogenase: fucO (LGL98_24635), LGL98_10775; S-(hydroxymethyl)glutathione dehydrogenase / alcohol dehydrogenase: LGL98_11210; alcohol dehydrogenase: eutG (LGL98_06740); acetaldehyde dehydrogenase / alcohol dehydrogenase: adhE (LGL98_09945); alcohol dehydrogenase, propanol-preferring: adhP (LGL98_11735).
  D-Glucose 1-phosphate => alpha-D-Glucose. D-Glucose 1-phosphate + H2O <=> alpha-D-Glucose + Orthophosphate (R00947, EC 3.1.3.10). Catalysed by glucose-1-phosphatase: agp (LGL98_16090); glucose-1-phosphatase: yihX (LGL98_24770).
  D-Glucose 1-phosphate <=> alpha-D-Glucose 6-phosphate (R00959, EC 5.4.2.2). Catalysed by phosphoglucomutase: pgm (LGL98_17725).
  D-Glucose => alpha-D-Glucose 6-phosphate. Protein N(pi)-phospho-L-histidine + D-Glucose <=> Protein histidine + alpha-D-Glucose 6-phosphate (R02738, EC 2.7.1.199). Catalysed by sugar PTS system EIIA component: crr (LGL98_06860); glucose PTS system EIICB or EIICBA component: ptsG (LGL98_15740); maltose/glucose PTS system EIICB component: malX (LGL98_13735).
  Salicin => Salicin 6-phosphate. Protein N(pi)-phospho-L-histidine + Salicin <=> Protein histidine + Salicin 6-phosphate (R04394, EC 2.7.1.-). Catalysed by beta-glucoside (arbutin/salicin/cellobiose) PTS system EIICB component: ascF (LGL98_05480); sugar PTS system EIIA component: crr.
  Salicin 6-phosphate => beta-D-Glucose 6-phosphate. Salicin 6-phosphate + H2O <=> Salicyl alcohol + beta-D-Glucose 6-phosphate (R05134, EC 3.2.1.86). Catalysed by 6-phospho-beta-glucosidase: LGL98_14820; 6-phospho-beta-glucosidase: LGL98_17035, bglA (LGL98_03955), LGL98_05390, LGL98_05475, LGL98_06555, ascB (LGL98_07930), LGL98_04375.
  Arbutin => Arbutin 6-phosphate. Protein N(pi)-phospho-L-histidine + Arbutin <=> Protein histidine + Arbutin 6-phosphate (R05132, EC 2.7.1.-). Catalysed by beta-glucoside (arbutin/salicin/cellobiose) PTS system EIICB component: ascF; sugar PTS system EIIA component: crr.
  Arbutin 6-phosphate => beta-D-Glucose 6-phosphate. Arbutin 6-phosphate + H2O <=> Hydroquinone + beta-D-Glucose 6-phosphate (R05133, EC 3.2.1.86). Catalysed by 6-phospho-beta-glucosidase: LGL98_14820; 6-phospho-beta-glucosidase: LGL98_17035, bglA, LGL98_05390, LGL98_05475, LGL98_06555, ascB, LGL98_04375.
  Ethanol => Acetaldehyde. Ethanol + Ubiquinone <=> Acetaldehyde + Ubiquinol (R09479, EC 1.1.5.5). Catalysed by alcohol dehydrogenase (quinone), cytochrome c subunit: LGL98_10510.

Compounds on the reference map, across all species:
Pyruvate; Acetyl-CoA; D-Glucose; Acetate; Oxaloacetate; Thiamin diphosphate; Phosphoenolpyruvate; Acetaldehyde; D-Fructose 6-phosphate; D-Glucose 1-phosphate; Glycerone phosphate; D-Glyceraldehyde 3-phosphate; (S)-Lactate; 3-Phospho-D-glycerate; beta-D-Glucose; 3-Phospho-D-glyceroyl phosphate; alpha-D-Glucose; D-Fructose 1,6-bisphosphate; Ethanol; 2-Phospho-D-glycerate; alpha-D-Glucose 6-phosphate; 2,3-Bisphospho-D-glycerate; beta-D-Glucose 6-phosphate; Salicin; 2-(alpha-Hydroxyethyl)thiamine diphosphate; Arbutin; Arbutin 6-phosphate; Salicin 6-phosphate; Enzyme N6-(lipoyl)lysine; Enzyme N6-(dihydrolipoyl)lysine; [Dihydrolipoyllysine-residue acetyltransferase] S-acetyldihydrolipoyllysine

Name of this pathway: Glycolysis / Gluconeogenesis - Klebsiella africana
KEGG pathway kar00010
Class: Metabolism > Carbohydrate metabolism

Glycolysis is the process of converting glucose into pyruvate and generating small amounts of ATP (energy) and NADH (reducing power). It is a central pathway that produces important precursor metabolites: six-carbon compounds of glucose-6P and fructose-6P and three-carbon compounds of glycerone-P, glyceraldehyde-3P, glycerate-3P, phosphoenolpyruvate, and pyruvate. Acetyl-CoA, another important precursor metabolite, is produced by oxidative decarboxylation of pyruvate. When the enzyme genes of this pathway are examined in completely sequenced genomes, the reaction steps of three-carbon compounds from glycerone-P to pyruvate form a conserved core module, which is found in almost all organisms and which sometimes contains operon structures in bacterial genomes. Gluconeogenesis is a synthesis pathway of glucose from noncarbohydrate precursors. It is essentially a reversal of glycolysis with minor variations of alternative paths.

Modules complete in this genome:
  Glycolysis, core module involving three-carbon compounds (M00002)
  Gluconeogenesis, oxaloacetate => fructose-6P (M00003)
  Glycolysis (Embden-Meyerhof pathway), glucose => pyruvate (M00001)
  Pyruvate oxidation, pyruvate => acetyl-CoA (M00307)

Related pathways:
  Citrate cycle (TCA cycle); Pentose phosphate pathway; Starch and sucrose metabolism; Pyruvate metabolism; Propanoate metabolism; Carbon fixation by Calvin cycle
